Cobalamin transport and metabolism - Paenibacillus mucilaginosus KNP414
KEGG pathway pms04980
Organism: Paenibacillus mucilaginosus KNP414 (Prokaryotes > Bacteria > Bacilli > Paenibacillus)
Projected from a reference pathway through KEGG orthologs, so not all of it need apply to this organism.
Class: Organismal Systems > Digestive system

Interactions and regulation (reference wiring, genes placed by orthology)
Key: -> activation, -| inhibition, => induced expression, =| repressed expression, --- binding, -+- dissociation, ..> indirect effect, -/- lost interaction, ... state change.
yvqK -> Cob(II)alamin (binding/association)

Genes
yvqK (KNP414_06789): YvqK [K00798; EC 2.5.1.17]
KNP414_02921: methionine synthase [K00548; EC 2.1.1.13]
